FMN biosynthesis in Melanocharis versteri

Class: Cofactor biosynthesis. Proteins placed by automatic annotation (unreviewed entries).

Sub-pathway: FMN from riboflavin (ATP route)
Step 1 of 1: riboflavin kinase (EC 2.7.1.26). Genes: Rfk (MELVER_R01660, A0A7K7ZPH7)
  riboflavin + ATP = FMN + ADP + H(+) [RHEA:14357]
